Organism: Rattus norvegicus (translated from human by orthology)
Evidence: text mining, prediction, high-throughput screens or automatic expansion of pathway diagrams; not curated as such by hand

Text-mined or predicted regulation:
- Ghsr (Growth hormone secretagogue receptor type 1) acts on [this gene product] [REACH; PMID 26490687]
- Nlgn1 (Neuroligin-1) acts on [this gene product] [RLIMS-P; PMID 26038702]
- Egr3 (Early growth response protein 3) induces transcription of [this gene product] [ExTRI; PMID 22035109]
- Klf11 induces transcription of [this gene product] [ExTRI; PMID 22375010]
- Maz induces transcription of [this gene product] [ExTRI; PMID 12425938]
- Mef2a induces transcription of [this gene product] [ExTRI; PMID 15950782]
- Mef2c induces transcription of [this gene product] [ExTRI; PMID 9748305]
- Nr1i3 (Nuclear receptor subfamily 1 group I member 3) induces transcription of [this gene product] [ExTRI; PMID 17904175]
- Nrf1 induces transcription of [this gene product] [ExTRI, ReMap, DoRothEA confidence D; PMID 19144849]
- Sp3 induces transcription of [this gene product] [ExTRI; PMID 18557703]
- Sp4 induces transcription of [this gene product] [ExTRI; PMID 23871830]
- Ssrp1 (FACT complex subunit SSRP1) induces transcription of [this gene product] [ExTRI; PMID 12425938]
- Tfap2a induces transcription of [this gene product] [ExTRI; PMID 15950782]
- Transcription factors without a cited paper, each regulates transcription of [this gene product]: A0A8I5ZMQ8, Egr1, Fos [PAZAR, DoRothEA confidence D]; A0A8I5ZW83, A6HRJ3, Brf2, E2f6, Kdm5b, Mbd2, Mnt, Nr2f1, Srebf2, Thap1, Zbtb7a [ReMap, DoRothEA confidence D]; Zfp263 [PAZAR, ReMap, DoRothEA confidence B]
- Phosphorylation at Ser889 by Prkcb [KEA; PMID 17570479]
- Phosphorylation at Ser890 by Prkcb [KEA; PMID 17570479]
- Phosphorylation at Ser896 by Prkcb [KEA; PMID 17570479]; Ghsr [REACH; PMID 26490687]; Rps6ka3 [KEA; PMID 17570479]
- Phosphorylation at Ser897 by Prkcb [KEA; PMID 17570479]; Nlgn1 [RLIMS-P; PMID 26038702]

Target: Grin1
Identifier: P35439
Protein name: Glutamate receptor ionotropic, NMDA 1